Isoleucine, leucine, valine biosynthesis in Citrifermentans bremense R4

Genome GCF_014218275.1 (Thermodesulfobacteriota); 10 of 11 orthologous groups present.

- IlvA, Threonine deaminase (COG1171; EC 4.3.1.19): GEOBRER4_RS18205 (WP_185243452.1, 402 aa)
- IlvB, Acetolactate synthase large subunit (COG0028; EC 2.2.1.6): GEOBRER4_RS07515 (WP_185244877.1, 566 aa)
- IlvH, Acetolactate synthase small subunit (COG0440; EC 2.2.1.6): GEOBRER4_RS07520 (WP_012531175.1, 163 aa)
- IlvC, Ketol-acid reductoisomerase (COG0059; EC 1.1.1.86): GEOBRER4_RS07455 (WP_185244871.1, 490 aa)
- IlvD, Dihydroxyacid dehydratase (COG0129; EC 4.2.1.9): GEOBRER4_RS07510 (WP_185244876.1, 553 aa)
- LeuA, Isopropylmalate synthase (COG0119; EC 2.3.3.13): GEOBRER4_RS05845 (WP_185244613.1, 381 aa), GEOBRER4_RS07535 (WP_185244878.1, 515 aa), GEOBRER4_RS14495 (WP_185242906.1, 528 aa)
- LeuC, 3-isopropylmalate dehydratase large subunit (COG0065; EC 4.2.1.33): GEOBRER4_RS07560 (WP_185244882.1, 427 aa)
- LeuD, 3-isopropylmalate dehydratase small subunit (COG0066; EC 4.2.1.33): GEOBRER4_RS07565 (WP_085813128.1, 175 aa)
- IlvE, Branched-chain amino acid aminotransferase (COG0115; EC 2.6.1.42): GEOBRER4_RS01695 (WP_185243966.1, 573 aa), GEOBRER4_RS02950 (WP_085815166.1, 356 aa)
- AspB, Alanine aminotransferase (COG0436; EC 2.6.1.2): GEOBRER4_RS00315 (WP_185243752.1, 389 aa), GEOBRER4_RS03220 (WP_085813896.1, 436 aa), GEOBRER4_RS04730 (WP_185244440.1, 397 aa), GEOBRER4_RS11895 (WP_085812404.1, 434 aa), GEOBRER4_RS19900 (WP_185243692.1, 411 aa)
Not found in this genome: TyrB (COG1448)
